L-methionine biosynthesis via de novo pathway in Robiginitalea myxolifaciens

Class: Amino-acid biosynthesis. Proteins placed by automatic annotation (unreviewed entries).

Sub-pathway: L-homocysteine from O-succinyl-L-homoserine
Step 1 of 1. Genes: metZ (SAMN04490243_0526, A0A1I6FRQ9)
  O-succinyl-L-homoserine + hydrogen sulfide = L-homocysteine + succinate [RHEA:27826]

Sub-pathway: L-homoserine from L-aspartate
Step 1 of 3: aspartate kinase (EC 2.7.2.4). Genes: SAMN04490243_0832 (A0A1I6FWV0)
  L-aspartate + ATP = 4-phospho-L-aspartate + ADP [RHEA:23776]
Step 1 of 3: aspartate kinase (EC 2.7.2.4); homoserine dehydrogenase (EC 1.1.1.3). Genes: SAMN04490243_0527 (A0A1I6FS73), SAMN04490243_2185 (A0A1I6H358)
  L-aspartate + ATP = 4-phospho-L-aspartate + ADP [RHEA:23776]
  L-homoserine + NAD(+) = L-aspartate 4-semialdehyde + NADH + H(+) [RHEA:15757]
  L-homoserine + NADP(+) = L-aspartate 4-semialdehyde + NADPH + H(+) [RHEA:15761]
Step 2 of 3: aspartate-semialdehyde dehydrogenase (EC 1.2.1.11). Genes: asd (SAMN04490243_1229, A0A1I6G4G3)
  L-aspartate 4-semialdehyde + phosphate + NADP(+) = 4-phospho-L-aspartate + NADPH + H(+) [RHEA:24284]

Sub-pathway: L-methionine from L-homocysteine (MetH route)
Step 1 of 1: methionine synthase (EC 2.1.1.13). Genes: SAMN04490243_0518 (A0A1I6FRS2)
  (6S)-5-methyl-5,6,7,8-tetrahydrofolate + L-homocysteine = (6S)-5,6,7,8-tetrahydrofolate + L-methionine [RHEA:11172]
